Polypeptide chain elongation in Peteryoungia ipomoeae

Class: Protein biosynthesis. Proteins placed by automatic annotation (unreviewed entries).

Other members. Genes: efp (FAA97_19820, A0A4S8NSD3)
